Butanoate metabolism in Corynebacterium neomassiliense
Subsystem of 2079482.3 (emmamglass/ProbioticsAndWomensHealth), a genome-scale metabolic model of Corynebacterium neomassiliense. It holds 6 reactions and 5 genes.
The model file names no subsystems; reactions are grouped by the subsystem or pathway that their identifiers have in BiGG, VMH, KEGG or MetaCyc, so a group may be only a fragment of its pathway.
Identifiers like cva:CVAR_1004 are KEGG genes, often of other species, which seem to stand in for this genome's matching genes.

1. (R,R)-Butane-2,3-diol:NAD+ oxidoreductase (rxn02112_c), EC 1.1.1.4
   BDOH + NAD ⇌ ACTN + NADH + H+  (cytosol)
   Genes: cva:CVAR_1004 or mio:AOA12_11915

2. Acetoin:NAD+ oxidoreductase (rxn01685_c), EC 1.1.1.-, 1.1.1.304, 1.1.1.5
   ACTN + NAD ⇌ DTYL + NADH + H+  (cytosol)
   Genes: mio:AOA12_11915

3. (R)-Acetoin:NAD+ oxidoreductase (rxn15373_c), EC 1.1.1.303
   (-)-acetoin + NAD ⇌ DTYL + NADH + H+  (cytosol)
   Genes: cva:CVAR_1004 or mio:AOA12_11915

4. (S,S)-Butane-2,3-diol:NAD+ oxidoreductase (rxn01686_c), EC 1.1.1.76
   (S,S)-2,3-Butanediol + NAD ⇌ NADH + H+ + ACTN  (cytosol)
   Genes: mio:AOA12_11915

5. (S)-2-Hydroxy-2-Methyl-3-Oxobutanoate Carboxy-Lyase (rxn15383_c), EC 4.1.1.5
   H+ + (2S)-2-hydroxy-2-methyl-3-oxobutanoate → CO2 + (-)-acetoin  (cytosol)
   Genes: cva:CVAR_0273

6. Butanoyl-Coa:Phosphate Butanoyltransferase (rxn00871_c), EC 2.3.1.19
   Phosphate + Butyryl-CoA ⇌ Butanoylphosphate + CoA  (cytosol)
   Genes: gem:GM21_1110 or gbm:Gbem_3151